Pathway: Biotin metabolism - Naumovozyma castellii
KEGG pathway ncs00780
Organism: Naumovozyma castellii (Eukaryotes > Fungi > Ascomycetes > Saccharomycetes)
Genes are placed on KEGG's reference pathway by orthology. The organism may not use every step.
Class: Metabolism > Metabolism of cofactors and vitamins

Reactions:
- Malonyl-[acp] methyl ester => 3-Ketoglutaryl-[acp] methyl ester. Malonyl-[acp] methyl ester + Malonyl-[acyl-carrier protein] <=> 3-Ketoglutaryl-[acp] methyl ester + CO2 + Acyl-carrier protein (R10115, EC 2.3.1.179). Catalysed by 3-oxoacyl-[acyl-carrier-protein] synthase II: NCAS0E03190 (NCAS_0E03190).
- 3-Ketoglutaryl-[acp] methyl ester => 3-Hydroxyglutaryl-[acp] methyl ester. 3-Ketoglutaryl-[acp] methyl ester + NADPH + H+ <=> 3-Hydroxyglutaryl-[acp] methyl ester + NADP+ (R10116, EC 1.1.1.100). Catalysed by 3-oxoacyl-[acyl-carrier protein] reductase: NCAS0H02960 (NCAS_0H02960).
- Glutaryl-[acp] methyl ester => 3-Ketopimeloyl-[acp] methyl ester. Glutaryl-[acp] methyl ester + Malonyl-[acyl-carrier protein] <=> 3-Ketopimeloyl-[acp] methyl ester + CO2 + Acyl-carrier protein (R10119, EC 2.3.1.179). Catalysed by 3-oxoacyl-[acyl-carrier-protein] synthase II: NCAS0E03190.
- 3-Ketopimeloyl-[acp] methyl ester => 3-Hydroxypimeloyl-[acp] methyl ester. 3-Ketopimeloyl-[acp] methyl ester + NADPH + H+ <=> 3-Hydroxypimeloyl-[acp] methyl ester + NADP+ (R10120, EC 1.1.1.100). Catalysed by 3-oxoacyl-[acyl-carrier protein] reductase: NCAS0H02960.
- Dethiobiotin => Biotin. Dethiobiotin + Sulfur donor + 2 S-Adenosyl-L-methionine + 2 e- + 2 H+ <=> Biotin + 2 L-Methionine + 2 5'-Deoxyadenosine (R01078, EC 2.8.1.6). Catalysed by biotin synthase: NCAS0C04410 (NCAS_0C04410).
- Biotin => Biotinyl-5'-AMP. ATP + Biotin <=> Diphosphate + Biotinyl-5'-AMP (R01074, EC 6.3.4.10, 6.3.4.11, 6.3.4.15, 6.3.4.9). Catalysed by biotin---protein ligase: NCAS0A13910 (NCAS_0A13910).
- Biotinyl-5'-AMP => Holo-[carboxylase]. Biotinyl-5'-AMP + Apo-[carboxylase] <=> AMP + Holo-[carboxylase] (R05145, EC 6.3.4.10, 6.3.4.11, 6.3.4.15, 6.3.4.9). Catalysed by biotin---protein ligase: NCAS0A13910.
